Pathway: Ribosome - Catenulispora acidiphila
KEGG pathway cai03010
Organism: Catenulispora acidiphila (Prokaryotes > Bacteria > Actinomycetota > Catenulispora)
Derived from the reference map by orthology, which does not show that the pathway is active here.
Class: Genetic Information Processing > Translation

Genes:
* Caci_0912: large subunit ribosomal protein L1 [K02863]
* Caci_0915: large subunit ribosomal protein L10 [K02864]
* Caci_0911: large subunit ribosomal protein L11 [K02867]
* Caci_0941: large subunit ribosomal protein L14 [K02874]
* Caci_0950: large subunit ribosomal protein L15 [K02876]
* Caci_0938: large subunit ribosomal protein L16 [K02878]
* Caci_0965: large subunit ribosomal protein L17 [K02879]
* Caci_0947: large subunit ribosomal protein L18 [K02881]
* Caci_5481: large subunit ribosomal protein L20 [K02887]
* Caci_7272: large subunit ribosomal protein L21 [K02888]
* Caci_0936: large subunit ribosomal protein L22 [K02890]
* Caci_0933: large subunit ribosomal protein L23 [K02892]
* Caci_0942: large subunit ribosomal protein L24 [K02895]
* Caci_0170: large subunit ribosomal protein L25 [K02897]
* Caci_7271: large subunit ribosomal protein L27 [K02899]
* Caci_0939: large subunit ribosomal protein L29 [K02904]
* Caci_0931: large subunit ribosomal protein L3 [K02906]
* Caci_0949: large subunit ribosomal protein L30 [K02907]
* Caci_8018: large subunit ribosomal protein L32 [K02911]
* Caci_0897: large subunit ribosomal protein L33 [K02913]
* Caci_9056: large subunit ribosomal protein L34 [K02914]
* Caci_5482: large subunit ribosomal protein L35 [K02916]
* Caci_0960: large subunit ribosomal protein L36 [K02919]
* Caci_0932: large subunit ribosomal protein L4 [K02926]
* Caci_0943: large subunit ribosomal protein L5 [K02931]
* Caci_0916: large subunit ribosomal protein L7/L12 [K02935]
* Caci_0334: large subunit ribosomal protein L9 [K02939]
* Caci_5672: small subunit ribosomal protein S1 [K02945]
* Caci_0930: ribosomal protein S10 [K02946]
* Caci_0962: small subunit ribosomal protein S11 [K02948]
* Caci_0921: small subunit ribosomal protein S12 [K02950]
* Caci_0961: small subunit ribosomal protein S13 [K02952]
* Caci_0944: small subunit ribosomal protein S14 [K02954]
* Caci_7877: small subunit ribosomal protein S15 [K02956]
* Caci_1512: small subunit ribosomal protein S16 [K02959]
* Caci_0940: small subunit ribosomal protein S17 [K02961]
* Caci_0335: small subunit ribosomal protein S18 [K02963]
* Caci_0935: small subunit ribosomal protein S19 [K02965]
* Caci_1529: small subunit ribosomal protein S2 [K02967]
* Caci_0937: small subunit ribosomal protein S3 [K02982]
* Caci_0963: small subunit ribosomal protein S4 [K02986]
* Caci_0948: small subunit ribosomal protein S5 [K02988]
* Caci_0337: small subunit ribosomal protein S6 [K02990]
* Caci_0922: small subunit ribosomal protein S7 [K02992]
* Caci_0945: small subunit ribosomal protein S8 [K02994]
* Caci_0972: small subunit ribosomal protein S9 [K02996]
